L-methionine biosynthesis via salvage pathway in Ignicoccus islandicus DSM 13165

Class: Amino-acid biosynthesis. Proteins placed by automatic annotation (unreviewed entries).

Sub-pathway: S-methyl-5-thio-alpha-D-ribose 1-phosphate from S-methyl-5'-thioadenosine (phosphorylase route)
Step 1 of 1: S-methyl-5'-thioadenosine phosphorylase (EC 2.4.2.28). Genes: mtnP (EYM_05415, A0A0U3G0K1)
  S-methyl-5'-thioadenosine + phosphate = 5-(methylsulfanyl)-alpha-D-ribose 1-phosphate + adenine [RHEA:11852]
